Organism: Shewanella atlantica. Proteins placed by automatic annotation (unreviewed entries).

Sub-pathway: indole and pyruvate from L-tryptophan
Step 1 of 1: tryptophanase (EC 4.1.99.1). Genes: tnaA (EKG39_12695, A0A3S0IFT3)
  L-tryptophan + H2O = indole + pyruvate + NH4(+) [RHEA:19553]

Pathway: L-tryptophan degradation via pyruvate pathway (amino-acid degradation) in Shewanella atlantica.
